Isopentenyl diphosphate biosynthesis via DXP pathway in Bifidobacterium italicum

Class: Isoprenoid biosynthesis. Proteins placed by automatic annotation (unreviewed entries).

Sub-pathway: isopentenyl diphosphate from 1-deoxy-D-xylulose 5-phosphate
Step 1 of 6: 1-deoxy-D-xylulose-5-phosphate reductoisomerase (EC 1.1.1.267). Genes: dxr (B1400_1134, A0A2A2EJG2)
  2-C-methyl-D-erythritol 4-phosphate + NADP(+) = 1-deoxy-D-xylulose 5-phosphate + NADPH + H(+) [RHEA:13717]
Step 2 of 6: 2-C-methyl-D-erythritol 4-phosphate cytidylyltransferase (EC 2.7.7.60). Genes: ispD (B1400_0165, A0A2A2ELW3)
  2-C-methyl-D-erythritol 4-phosphate + CTP + H(+) = 4-CDP-2-C-methyl-D-erythritol + diphosphate [RHEA:13429]
Step 3 of 6: 4-(cytidine 5'-diphospho)-2-C-methyl-D-erythritol kinase (EC 2.7.1.148). Genes: ispE (B1400_0309, A0A2A2EKM7)
  4-CDP-2-C-methyl-D-erythritol + ATP = 4-CDP-2-C-methyl-D-erythritol 2-phosphate + ADP + H(+) [RHEA:18437]
Step 4 of 6: 2-C-methyl-D-erythritol 2,4-cyclodiphosphate synthase (EC 4.6.1.12). Genes: ispF (B1400_1377, A0A2A2EHV4)
  4-CDP-2-C-methyl-D-erythritol 2-phosphate = 2-C-methyl-D-erythritol 2,4-cyclic diphosphate + CMP [RHEA:23864]
Step 5 of 6: (E)-4-hydroxy-3-methylbut-2-enyl-diphosphate synthase (flavodoxin) (EC 1.17.7.3). Genes: ispG (B1400_1135, A0A2A2EJB1)
  (2E)-4-hydroxy-3-methylbut-2-enyl diphosphate + oxidized [flavodoxin] + H2O + 2 H(+) = 2-C-methyl-D-erythritol 2,4-cyclic diphosphate + reduced [flavodoxin] [RHEA:43604]
Step 6 of 6: 4-hydroxy-3-methylbut-2-enyl diphosphate reductase (EC 1.17.7.4). Genes: ispH (B1400_1037, A0A2A2EK70)
  dimethylallyl diphosphate + 2 oxidized [2Fe-2S]-[ferredoxin] + H2O = (2E)-4-hydroxy-3-methylbut-2-enyl diphosphate + 2 reduced [2Fe-2S]-[ferredoxin] + 2 H(+) [RHEA:24825]
  isopentenyl diphosphate + 2 oxidized [2Fe-2S]-[ferredoxin] + H2O = (2E)-4-hydroxy-3-methylbut-2-enyl diphosphate + 2 reduced [2Fe-2S]-[ferredoxin] + 2 H(+) [RHEA:24488]
